Protein ubiquitination in Triticum urartu

Class: Protein modification. Proteins placed by automatic annotation (unreviewed entries).

Other members. Genes: LOC125531257 (M7YEZ1), LOC125555764 (M7YF75), LOC125509996 (M7YIG9), LOC125550246 (M7YIT3), LOC125522536 (M7YSX9), LOC125526952 (M7YV91), LOC125530174 (M7YYY2), LOC125524081 (M7Z6M2), LOC125514102 (M7ZSY1), LOC125510483 (M7ZXQ2), LOC125506875 (M7ZYQ2), LOC125529992 (M8A0K3), LOC125551491 (M8A9G6)
